IMP biosynthesis via de novo pathway in Gordonia phthalatica

Class: Purine metabolism. Proteins placed by automatic annotation (unreviewed entries).

Sub-pathway: IMP from 5-formamido-1-(5-phospho-D-ribosyl)imidazole-4-carboxamide
Step 1 of 1: IMP cyclohydrolase (EC 3.5.4.10); phosphoribosylaminoimidazolecarboxamide formyltransferase (EC 2.1.2.3). Genes: purH (ACH46_04190, A0A0N7FUB0)
  IMP + H2O = 5-formamido-1-(5-phospho-D-ribosyl)imidazole-4-carboxamide [RHEA:18445]
  (6R)-10-formyltetrahydrofolate + 5-amino-1-(5-phospho-beta-D-ribosyl)imidazole-4-carboxamide = 5-formamido-1-(5-phospho-D-ribosyl)imidazole-4-carboxamide + (6S)-5,6,7,8-tetrahydrofolate [RHEA:22192]

Sub-pathway: N(1)-(5-phospho-D-ribosyl)glycinamide from 5-phospho-alpha-D-ribose 1-diphosphate
Step 1 of 2: amidophosphoribosyltransferase (EC 2.4.2.14). Genes: purF (ACH46_03450, A0A0N9N9R7)
  5-phospho-beta-D-ribosylamine + L-glutamate + diphosphate = 5-phospho-alpha-D-ribose 1-diphosphate + L-glutamine + H2O [RHEA:14905]
Step 2 of 2: phosphoribosylamine--glycine ligase (EC 6.3.4.13). Genes: purD (ACH46_02860, A0A0N9MM10)
  5-phospho-beta-D-ribosylamine + glycine + ATP = N(1)-(5-phospho-beta-D-ribosyl)glycinamide + ADP + phosphate + H(+) [RHEA:17453]

Sub-pathway: N(2)-formyl-N(1)-(5-phospho-D-ribosyl)glycinamide from N(1)-(5-phospho-D-ribosyl)glycinamide (10-formyl THF route)
Step 1 of 1: phosphoribosylglycinamide formyltransferase 1 (EC 2.1.2.2). Genes: purN (ACH46_04185, A0A0N9MMB1)
  N(1)-(5-phospho-beta-D-ribosyl)glycinamide + (6R)-10-formyltetrahydrofolate = N(2)-formyl-N(1)-(5-phospho-beta-D-ribosyl)glycinamide + (6S)-5,6,7,8-tetrahydrofolate + H(+) [RHEA:15053]

Sub-pathway: N(2)-formyl-N(1)-(5-phospho-D-ribosyl)glycinamide from N(1)-(5-phospho-D-ribosyl)glycinamide (formate route)
Step 1 of 1: phosphoribosylglycinamide formyltransferase 2 (EC 6.3.1.21). Genes: purT (ACH46_17985, A0A0N9NH56)
  N(1)-(5-phospho-beta-D-ribosyl)glycinamide + formate + ATP = N(2)-formyl-N(1)-(5-phospho-beta-D-ribosyl)glycinamide + ADP + phosphate + H(+) [RHEA:24829]

Sub-pathway: 5-amino-1-(5-phospho-D-ribosyl)imidazole from N(2)-formyl-N(1)-(5-phospho-D-ribosyl)glycinamide
Step 1 of 2: phosphoribosylformylglycinamidine synthase (EC 6.3.5.3). Genes: purS (ACH46_02945, A0A0N9MM12), purL (ACH46_03400, A0A0N9MM55)
  N(2)-formyl-N(1)-(5-phospho-beta-D-ribosyl)glycinamide + L-glutamine + ATP + H2O = 2-formamido-N(1)-(5-O-phospho-beta-D-ribosyl)acetamidine + L-glutamate + ADP + phosphate + H(+) [RHEA:17129]
Step 1 of 2: phosphoribosylformylglycinamidine synthase (EC 6.3.5.3); glutaminase (EC 3.5.1.2). Genes: purQ (ACH46_02950, A0A0N9NDL8)
  N(2)-formyl-N(1)-(5-phospho-beta-D-ribosyl)glycinamide + L-glutamine + ATP + H2O = 2-formamido-N(1)-(5-O-phospho-beta-D-ribosyl)acetamidine + L-glutamate + ADP + phosphate + H(+) [RHEA:17129]
  L-glutamine + H2O = L-glutamate + NH4(+) [RHEA:15889]
Step 2 of 2: phosphoribosylformylglycinamidine cyclo-ligase (EC 6.3.3.1). Genes: purM (ACH46_03455, A0A0N7FU95)
  2-formamido-N(1)-(5-O-phospho-beta-D-ribosyl)acetamidine + ATP = 5-amino-1-(5-phospho-beta-D-ribosyl)imidazole + ADP + phosphate + H(+) [RHEA:23032]

Sub-pathway: 5-amino-1-(5-phospho-D-ribosyl)imidazole-4-carboxylate from 5-amino-1-(5-phospho-D-ribosyl)imidazole (N5-CAIR route)
Step 1 of 2: 5-(carboxyamino)imidazole ribonucleotide synthase (EC 6.3.4.18). Genes: purK (ACH46_06840, A0A0N9MU13)
  5-amino-1-(5-phospho-beta-D-ribosyl)imidazole + hydrogencarbonate + ATP = 5-carboxyamino-1-(5-phospho-D-ribosyl)imidazole + ADP + phosphate + 2 H(+) [RHEA:19317]
Step 2 of 2: 5-(carboxyamino)imidazole ribonucleotide mutase (EC 5.4.99.18). Genes: purE (ACH46_06845, A0A0N9NG17)
  5-carboxyamino-1-(5-phospho-D-ribosyl)imidazole + H(+) = 5-amino-1-(5-phospho-D-ribosyl)imidazole-4-carboxylate [RHEA:13193]

Sub-pathway: 5-amino-1-(5-phospho-D-ribosyl)imidazole-4-carboxamide from 5-amino-1-(5-phospho-D-ribosyl)imidazole-4-carboxylate
Step 1 of 2: phosphoribosylaminoimidazolesuccinocarboxamide synthase (EC 6.3.2.6). Genes: purC (ACH46_02890, A0A0N9N9H5)
  5-amino-1-(5-phospho-D-ribosyl)imidazole-4-carboxylate + L-aspartate + ATP = (2S)-2-[5-amino-1-(5-phospho-beta-D-ribosyl)imidazole-4-carboxamido]succinate + ADP + phosphate + 2 H(+) [RHEA:22628]
Step 2 of 2: adenylosuccinate lyase (EC 4.3.2.2). Genes: ACH46_02885 (A0A0N9MNI7)
  N(6)-(1,2-dicarboxyethyl)-AMP = fumarate + AMP [RHEA:16853]
  (2S)-2-[5-amino-1-(5-phospho-beta-D-ribosyl)imidazole-4-carboxamido]succinate = 5-amino-1-(5-phospho-beta-D-ribosyl)imidazole-4-carboxamide + fumarate [RHEA:23920]

Sub-pathway: formate from 10-formyl-5,6,7,8-tetrahydrofolate
Step 1 of 1: formyltetrahydrofolate deformylase (EC 3.5.1.10). Genes: purU (ACH46_02720, A0A0N9N8L9)
  (6R)-10-formyltetrahydrofolate + H2O = (6S)-5,6,7,8-tetrahydrofolate + formate + H(+) [RHEA:19833]
